A KEGG organism pathway
Organism: Phenylobacterium montanum (Prokaryotes > Bacteria > Alphaproteobacteria > Phenylobacterium)
The steps and any description are KEGG's general ones. This genome's genes are matched to them by orthology.

## Reactions
- 3-Hydroxy-3-(4-methylpent-3-en-1-yl)glutaryl-CoA => 7-Methyl-3-oxo-6-octenoyl-CoA. 3-Hydroxy-3-(4-methylpent-3-en-1-yl)glutaryl-CoA <=> 7-Methyl-3-oxo-6-octenoyl-CoA + Acetate (R08090, EC 4.1.3.4). Catalysed by hydroxymethylglutaryl-CoA lyase: KCG34_14715.
- 7-Methyl-3-oxo-6-octenoyl-CoA => 5-Methylhex-4-enoyl-CoA. 7-Methyl-3-oxo-6-octenoyl-CoA + CoA <=> 5-Methylhex-4-enoyl-CoA + Acetyl-CoA (R08091, EC 2.3.1.16). Catalysed by acetyl-CoA acyltransferase: KCG34_06155, KCG34_09475, KCG34_21635.
- (2E)-5-Methylhexa-2,4-dienoyl-CoA => 3-Hydroxy-5-methylhex-4-enoyl-CoA. (2E)-5-Methylhexa-2,4-dienoyl-CoA + H2O <=> 3-Hydroxy-5-methylhex-4-enoyl-CoA (R08093, EC 4.2.1.17). Catalysed by enoyl-CoA hydratase: KCG34_23650.
- 5-Methyl-3-oxo-4-hexenoyl-CoA => 3-Methylcrotonyl-CoA. 5-Methyl-3-oxo-4-hexenoyl-CoA + CoA <=> 3-Methylcrotonyl-CoA + Acetyl-CoA (R08095, EC 2.3.1.16). Catalysed by acetyl-CoA acyltransferase: KCG34_06155, KCG34_09475, KCG34_21635.
- cis-2-Methyl-5-isopropylhexa-2,5-dienoyl-CoA => 3-Hydroxy-2,6-dimethyl-5-methylene-heptanoyl-CoA. cis-2-Methyl-5-isopropylhexa-2,5-dienoyl-CoA + H2O <=> 3-Hydroxy-2,6-dimethyl-5-methylene-heptanoyl-CoA (R06411, EC 4.2.1.17). Catalysed by enoyl-CoA hydratase: KCG34_23650.
- trans-2-Methyl-5-isopropylhexa-2,5-dienoyl-CoA => 3-Hydroxy-2,6-dimethyl-5-methylene-heptanoyl-CoA. trans-2-Methyl-5-isopropylhexa-2,5-dienoyl-CoA + H2O <=> 3-Hydroxy-2,6-dimethyl-5-methylene-heptanoyl-CoA (R06412, EC 4.2.1.17). Catalysed by enoyl-CoA hydratase: KCG34_23650.

The pathway described above: Pinene, camphor and geraniol degradation - Phenylobacterium montanum
KEGG pathway caul00907
Class: Metabolism > Metabolism of terpenoids and polyketides
